Organism: Vaccinium macrocarpon
Source: MapMan bin assignment (PLAZA 5.0)

Subunit alpha (1):
vmacro04646

Subunit beta (2):
vmacro23351, vmacro03401

Accessory subunit (1):
vmacro18463

MapMan bin: Vesicle trafficking > post-Golgi trafficking > vesicle tethering > RAB-GTPase membrane association > RAB-GTPase geranylgeranyltransferase (RGT) complex
Identifier: 22.3.4.4.1
Parent bin: Vesicle trafficking > post-Golgi trafficking > vesicle tethering > RAB-GTPase membrane association
Child terms with annotated genes: Vesicle trafficking > post-Golgi trafficking > vesicle tethering > RAB-GTPase membrane association > RAB-GTPase geranylgeranyltransferase (RGT) complex > subunit alpha (1); Vesicle trafficking > post-Golgi trafficking > vesicle tethering > RAB-GTPase membrane association > RAB-GTPase geranylgeranyltransferase (RGT) complex > subunit beta (2); Vesicle trafficking > post-Golgi trafficking > vesicle tethering > RAB-GTPase membrane association > RAB-GTPase geranylgeranyltransferase (RGT) complex > accessory subunit (1)
